Pathway: Sphingolipid metabolism - Macaca nemestrina (pig-tailed macaque)
KEGG pathway mni00600
Organism: Macaca nemestrina (pig-tailed macaque) (Eukaryotes > Animals > Mammals > Primates)
Projected from a reference pathway through KEGG orthologs, so not all of it need apply to this organism.
Class: Metabolism > Lipid metabolism

Sphingosine biosynthesis (module M00099, complete in this genome)
1. Palmitoyl-CoA => 3-Dehydrosphinganine. Palmitoyl-CoA + L-Serine <=> 3-Dehydrosphinganine + CoA + CO2 (R01281, EC 2.3.1.50). Catalysed by serine palmitoyltransferase: SPTLC3 (105481500), SPTLC2 (105495838), SPTLC1 (105498841).
2. 3-Dehydrosphinganine => Sphinganine. Sphinganine + NADP+ <=> 3-Dehydrosphinganine + NADPH + H+ (R02978, EC 1.1.1.102). Catalysed by 3-dehydrosphinganine reductase: KDSR (105477000).
3. Sphinganine => Dihydroceramide. Acyl-CoA + Sphinganine <=> CoA + Dihydroceramide (R06517, EC 2.3.1.291, 2.3.1.297, 2.3.1.298, 2.3.1.299). Catalysed by sphingoid base N-stearoyltransferase: CERS1 (105485180); sphingoid base N-palmitoyltransferase: CERS6 (105483289), CERS5 (105492850); very-long-chain ceramide synthase: CERS4 (105483244), CERS2 (105497822); very-long-chain ceramide synthase / ultra-long-chain ceramide synthase: CERS3 (105499260).
4. Dihydroceramide => N-Acylsphingosine. Dihydroceramide + 2 Ferrocytochrome b5 + Oxygen + 2 H+ <=> N-Acylsphingosine + 2 Ferricytochrome b5 + 2 H2O (R06519, EC 1.14.19.17). Catalysed by sphingolipid 4-desaturase/C4-monooxygenase: DEGS2 (105467423), DEGS1 (105478262).
5. N-Acylsphingosine => Sphingosine. N-Acylsphingosine + H2O <=> Fatty acid + Sphingosine (R01494, EC 3.5.1.23). Catalysed by alkaline ceramidase: ACER1 (105487079), ACER2 (105489057); acid ceramidase: ASAH1 (105463728); neutral ceramidase: ASAH2 (105480987).

Lactosylceramide biosynthesis (module M00066, complete in this genome)
1. N-Acylsphingosine => Glucosylceramide. UDP-glucose + N-Acylsphingosine <=> UDP + Glucosylceramide (R01497, EC 2.4.1.80). Catalysed by ceramide glucosyltransferase: UGCG (105481075).
2. Glucosylceramide => Lactosylceramide. Glucosylceramide + UDP-alpha-D-galactose <=> Lactosylceramide + UDP (R03354, EC 2.4.1.274). Catalysed by beta-1,4-galactosyltransferase 6: B4GALT6 (105468047); beta-1,4-galactosyltransferase 5: B4GALT5 (105470699).

Sphingosine degradation (module M00100, complete in this genome)
1. Sphingosine => Sphingosine 1-phosphate. Sphingosine + ATP <=> Sphingosine 1-phosphate + ADP (R01926, EC 2.7.1.91). Catalysed by sphingosine kinase: SPHK1 (105469199), SPHK2 (105478648).
2. Sphingosine 1-phosphate => Ethanolamine phosphate. Sphingosine 1-phosphate <=> Ethanolamine phosphate + Hexadecenal (R06516, EC 4.1.2.27). Catalysed by sphinganine-1-phosphate aldolase: SGPL1 (105466064).

Sulfoglycolipids biosynthesis, ceramide/1-alkyl-2-acylglycerol => sulfatide/seminolipid (module M00067, complete in this genome)
1. N-Acylsphingosine => Galactosylceramide. UDP-alpha-D-galactose + N-Acylsphingosine <=> UDP + Galactosylceramide (R01500, EC 2.4.1.47). Catalysed by ceramide galactosyltransferase: UGT8 (105486216).
2. Galactosylceramide => Sulfatide. 3'-Phosphoadenylyl sulfate + Galactosylceramide <=> Adenosine 3',5'-bisphosphate + Sulfatide (R04017, EC 2.8.2.11). Catalysed by galactosylceramide sulfotransferase: GAL3ST1 (105487228).
3. New starting compound: 1-Alkyl-2-acylglycerol => Galactosyl-1-alkyl-2-acylglycerol. 1-Alkyl-2-acylglycerol + UDP-alpha-D-galactose <=> Galactosyl-1-alkyl-2-acylglycerol + UDP (R10804, EC 2.4.1.47). Catalysed by ceramide galactosyltransferase: UGT8.
4. Galactosyl-1-alkyl-2-acylglycerol => Seminolipid. 3'-Phosphoadenylyl sulfate + Galactosyl-1-alkyl-2-acylglycerol <=> Adenosine 3',5'-bisphosphate + Seminolipid (R10805, EC 2.8.2.11). Catalysed by galactosylceramide sulfotransferase: GAL3ST1.

Further reactions
Dihydroceramide => Sphinganine. Dihydroceramide + H2O <=> Fatty acid + Sphinganine (R06518, EC 3.5.1.23). Catalysed by dihydroceramidase: ACER3 (105468944); acid ceramidase: ASAH1; neutral ceramidase: ASAH2.
Sphinganine => Sphinganine 1-phosphate. ATP + Sphinganine <=> ADP + Sphinganine 1-phosphate (R02976, EC 2.7.1.91). Catalysed by sphingosine kinase: SPHK1, SPHK2.
Sphinganine 1-phosphate => Ethanolamine phosphate. Sphinganine 1-phosphate <=> Ethanolamine phosphate + Hexadecanal (R02464, EC 4.1.2.27). Catalysed by sphinganine-1-phosphate aldolase: SGPL1.
Sphinganine 1-phosphate => Sphinganine. Sphinganine 1-phosphate + H2O <=> Sphinganine + Orthophosphate (R06520, EC 3.1.3.4). Catalysed by phospholipid phosphatase: PLPP2 (105486659), PLPP3 (105495128), PLPP1 (105499389); sphingosine-1-phosphate phosphatase 1: SGPP1 (105473685); sphingosine-1-phosphate phosphotase 2: SGPP2 (105481305).
Phytoceramide => Phytosphingosine. Phytoceramide + H2O <=> Fatty acid + Phytosphingosine (R06528, EC 3.5.1.23). Catalysed by acid ceramidase: ASAH1; neutral ceramidase: ASAH2.
N-Acylsphingosine => Ceramide 1-phosphate. ATP + N-Acylsphingosine <=> ADP + Ceramide 1-phosphate (R01495, EC 2.7.1.138). Catalysed by ceramide kinase: CERK (105489794).
Ceramide 1-phosphate => N-Acylsphingosine. Ceramide 1-phosphate + H2O <=> N-Acylsphingosine + Orthophosphate (R06522, EC 3.1.3.4). Catalysed by phospholipid phosphatase: PLPP2, PLPP3, PLPP1; sphingosine-1-phosphate phosphatase 1: SGPP1; sphingosine-1-phosphate phosphotase 2: SGPP2.
Galactosylceramide => N-Acylsphingosine. Galactosylceramide + H2O <=> D-Galactose + N-Acylsphingosine (R03617, EC 3.2.1.46). Catalysed by galactosylceramidase: GALC (105467587).
Sphingomyelin => N-Acylsphingosine. Sphingomyelin + H2O <=> N-Acylsphingosine + Choline phosphate (R02541, EC 3.1.4.12). Catalysed by sphingomyelin phosphodiesterase: SMPD1 (105488684); sphingomyelin phosphodiesterase 2: SMPD2 (105492052); sphingomyelin phosphodiesterase 3: SMPD3 (105491376); sphingomyelin phosphodiesterase 4: SMPD4 (105466260); ectonucleotide pyrophosphatase/phosphodiesterase family member 7: ENPP7 (105469259).
N-Acylsphingosine <=> Sphingomyelin. N-Acylsphingosine + Phosphatidylcholine <=> Sphingomyelin + 1,2-Diacyl-sn-glycerol (R08969, EC 2.7.8.27). Catalysed by sphingomyelin synthase / ceramide phosphoethanolamine synthase / phosphatidylethanolamine phospholipase C: SGMS1 (105480969), SGMS2 (105486291).
N-Acylsphingosine => Ceramide phosphoethanolamine. Phosphatidylethanolamine + N-Acylsphingosine <=> Ceramide phosphoethanolamine + 1,2-Diacyl-sn-glycerol (R13541, EC 2.7.8.48). Catalysed by sphingomyelin synthase / ceramide phosphoethanolamine synthase / phosphatidylethanolamine phospholipase C: SGMS1, SGMS2; ceramide phosphoethanolamine synthase / phosphatidylethanolamine phospholipase C: SAMD8 (105465992).
Digalactosylceramide => Galactosylceramide. Digalactosylceramide + H2O <=> Galactosylceramide + D-Galactose (R04019, EC 3.2.1.22). Catalysed by alpha-galactosidase: GLA (105499316).
Sulfatide => Galactosylceramide. Sulfatide + H2O <=> Galactosylceramide + Sulfate (R04856, EC 3.1.6.8). Catalysed by arylsulfatase A: ARSA (105489736).
Digalactosylceramide => Digalactosylceramide sulfate. 3'-Phosphoadenylyl sulfate + Digalactosylceramide <=> Adenosine 3',5'-bisphosphate + Digalactosylceramide sulfate (R05105, EC 2.8.2.11). Catalysed by galactosylceramide sulfotransferase: GAL3ST1.
Sphingosine => N-Acylsphingosine. Acyl-CoA + Sphingosine <=> CoA + N-Acylsphingosine (R01496, EC 2.3.1.291, 2.3.1.297, 2.3.1.298, 2.3.1.299). Catalysed by sphingoid base N-stearoyltransferase: CERS1; sphingoid base N-palmitoyltransferase: CERS6, CERS5; very-long-chain ceramide synthase: CERS4, CERS2; very-long-chain ceramide synthase / ultra-long-chain ceramide synthase: CERS3.
Sphingosine => Psychosine. UDP-alpha-D-galactose + Sphingosine <=> UDP + Psychosine (R01928, EC 2.4.1.47). Catalysed by ceramide galactosyltransferase: UGT8.
Psychosine => Sphingosine. Psychosine + H2O <=> D-Galactose + Sphingosine (R13179, EC 3.2.1.46). Catalysed by galactosylceramidase: GALC.
Glucosylceramide => N-Acylsphingosine. Glucosylceramide + H2O <=> D-Glucose + N-Acylsphingosine (R01498, EC 3.2.1.45). Catalysed by glucosylceramidase: 105498004; non-lysosomal glucosylceramidase: GBA2 (105485735).
Lactosylceramide => Glucosylceramide. Lactosylceramide + H2O <=> Glucosylceramide + D-Galactose (R03355, EC 3.2.1.23). Catalysed by beta-galactosidase: GLB1 (105470937).
Lactosylceramide => Lactosylceramide sulfate. 3'-Phosphoadenylyl sulfate + Lactosylceramide <=> Adenosine 3',5'-bisphosphate + Lactosylceramide sulfate (R12960, EC 2.8.2.11). Catalysed by galactosylceramide sulfotransferase: GAL3ST1.
Lactosylceramide sulfate => Lactosylceramide. Lactosylceramide sulfate + H2O <=> Lactosylceramide + Sulfate (R12961, EC 3.1.6.8). Catalysed by arylsulfatase A: ARSA.
Lactosylceramide sulfate => Gangliotriaosylceramide-II3 sulfate. UDP-N-acetyl-D-galactosamine + Lactosylceramide sulfate <=> UDP + Gangliotriaosylceramide-II3 sulfate (R12962, EC 2.4.1.92). Catalysed by (N-Acetylneuraminyl)-galactosylglucosylceramide N-acetylgalactosaminyltransferase: B4GALNT1 (105474096).
Gangliotriaosylceramide-II3 sulfate => Lactosylceramide sulfate. Gangliotriaosylceramide-II3 sulfate + H2O <=> Lactosylceramide sulfate + N-Acetyl-D-galactosamine (R12963, EC 3.2.1.52). Catalysed by hexosaminidase: HEXB (105475139), HEXA (105487378).
Sphingosine 1-phosphate => Sphingosine. Sphingosine 1-phosphate + H2O <=> Sphingosine + Orthophosphate (R06521, EC 3.1.3.4). Catalysed by phospholipid phosphatase: PLPP2, PLPP3, PLPP1; sphingosine-1-phosphate phosphatase 1: SGPP1; sphingosine-1-phosphate phosphotase 2: SGPP2.
GM4 => Galactosylceramide. Galactosylceramide + N-Acetylneuraminate <=> GM4 + H2O (R04018, EC 3.2.1.18). Catalysed by sialidase-1: NEU1 (105497605); sialidase-2/3/4: NEU3 (105468754), NEU4 (105473750), NEU2 (105473899).
Globoside => alpha-D-Galactosyl-(1->4)-beta-D-galactosyl-(1->4)-beta-D-glucosyl-(1<->1)-ceramide. alpha-D-Galactosyl-(1->4)-beta-D-galactosyl-(1->4)-beta-D-glucosyl-(1<->1)-ceramide + N-Acetyl-D-galactosamine <=> Globoside + H2O (R04184, EC 3.2.1.52). Catalysed by hexosaminidase: HEXB, HEXA.
alpha-D-Galactosyl-(1->4)-beta-D-galactosyl-(1->4)-beta-D-glucosyl-(1<->1)-ceramide => Lactosylceramide. alpha-D-Galactosyl-(1->4)-beta-D-galactosyl-(1->4)-beta-D-glucosyl-(1<->1)-ceramide + H2O <=> D-Galactose + Lactosylceramide (R03618, EC 3.2.1.22). Catalysed by alpha-galactosidase: GLA.
D-Galactosyl-N-acetyl-D-galactosaminyl-(N-acetylneuraminyl)-D-galactosyl-D-glucosylceramide => N-Acetyl-D-galactosaminyl-(N-acetylneuraminyl)-D-galactosyl-D-glucosylceramide. D-Galactosyl-N-acetyl-D-galactosaminyl-(N-acetylneuraminyl)-D-galactosyl-D-glucosylceramide + H2O <=> N-Acetyl-D-galactosaminyl-(N-acetylneuraminyl)-D-galactosyl-D-glucosylceramide + D-Galactose (R04633, EC 3.2.1.23). Catalysed by beta-galactosidase: GLB1.
N-Acetyl-D-galactosaminyl-(N-acetylneuraminyl)-D-galactosyl-D-glucosylceramide => GM3. N-Acetyl-D-galactosaminyl-(N-acetylneuraminyl)-D-galactosyl-D-glucosylceramide + H2O <=> GM3 + N-Acetyl-D-galactosamine (R04586, EC 3.2.1.52). Catalysed by hexosaminidase: HEXB, HEXA.
GM3 => Lactosylceramide. Lactosylceramide + N-Acetylneuraminate <=> GM3 + H2O (R03491, EC 3.2.1.18). Catalysed by sialidase-1: NEU1; sialidase-2/3/4: NEU3, NEU4, NEU2.
GA1 => GA2. GA1 + H2O <=> GA2 + D-Galactose (R05112, EC 3.2.1.23). Catalysed by beta-galactosidase: GLB1.
GA2 => Lactosylceramide. GA2 + H2O <=> Lactosylceramide + N-Acetyl-D-galactosamine (R03492, EC 3.2.1.52). Catalysed by hexosaminidase: HEXB, HEXA.
D-Glucosylsphingosine => Sphingosine. D-Glucosylsphingosine + H2O <=> D-Glucose + Sphingosine (R13178, EC 3.2.1.45). Catalysed by glucosylceramidase: 105498004; non-lysosomal glucosylceramidase: GBA2.

Other genes on the map
PSAP (105466058): prosaposin isoform X1 [K12382]
PSAPL1 (105483892): proactivator polypeptide-like 1 [K12382]
GM2A (105466848): ganglioside GM2 activator [K12383]

Modules complete in this genome
Lactosylceramide biosynthesis (M00066)
Sphingosine biosynthesis (M00099)
Sphingosine degradation (M00100)
Sulfoglycolipids biosynthesis, ceramide/1-alkyl-2-acylglycerol => sulfatide/seminolipid (M00067)
Ceramide biosynthesis (M00094)
